# Teichoic acid biosynthesis - Vibrio scophthalmi
KEGG pathway vsc00552
Organism: Vibrio scophthalmi (Prokaryotes > Bacteria > other Gammaproteobacteria > Vibrio)
Genes are placed on KEGG's reference pathway by orthology. The organism may not use every step.
Class: Metabolism > Glycan biosynthesis and metabolism

[Reactions]
- di-trans,poly-cis-Undecaprenyl diphosphate => di-trans,poly-cis-Undecaprenyl phosphate. di-trans,poly-cis-Undecaprenyl diphosphate + H2O <=> di-trans,poly-cis-Undecaprenyl phosphate + Orthophosphate (R05627, EC 3.6.1.27). Catalysed by undecaprenyl-diphosphatase: bacA (VSVS12_02784).
- UDP-N-acetyl-alpha-D-glucosamine => UDP-2-acetamido-4-dehydro-2,6-dideoxyglucose. UDP-N-acetyl-alpha-D-glucosamine <=> UDP-2-acetamido-4-dehydro-2,6-dideoxyglucose + H2O (R10266, EC 4.2.1.135). Catalysed by UDP-N-acetylglucosamine 4,6-dehydratase: VSVS12_00394.
